Organism: Camelina sativa
Source: PlantRegMap
Method: promoter motif matches that lie in conserved elements or pass the FunTFBS conservation filter

Targets with a functional binding site (FunTFBS) (188):
Csa19g018680, Csa08g005180, Csa03g019500, Csa08g011140, Csa15g023060, Csa15g074090, Csa17g093080, Csa15g007640, Csa16g050140, Csa19g026540, Csa10g017110, Csa12g025100, Csa08g008810, Csa17g022750, Csa17g055820, Csa17g007010, Csa15g026830, Csa03g031560, Csa02g073950, Csa02g006140, Csa01g013220, Csa07g037470, Csa02g004620, Csa09g081210, Csa06g037680,
Csa14g026080, Csa11g102890, Csa01g011260, Csa09g070440, Csa08g057680, Csa02g064230, Csa11g099580, Csa12g013990, Csa11g014180, Csa08g003080, Csa17g014860, Csa11g019550, Csa10g008170, Csa11g005970, Csa06g022280, Csa08g057120, Csa13g009010, Csa10g009980, Csa03g024740, Csa05g094180, Csa17g021560, Csa03g060000, Csa11g019540, Csa15g026400, Csa03g055470,
Csa06g033680, Csa09g098450, Csa16g008400, Csa07g002630, Csa13g006660, Csa09g071360, Csa10g004450, Csa12g009650, Csa03g002200, Csa12g027960, Csa08g062860, Csa11g011260, Csa12g001470, Csa06g037670, Csa13g011860, Csa08g053000, Csa04g062680, Csa04g065690, Csa01g001060, Csa01g036700, Csa04g047490, Csa01g030580, Csa07g039190, Csa12g003910, Csa13g009340,
Csa07g023220, Csa13g034170, Csa12g018150, Csa15g012900, Csa13g002940, Csa11g005760, Csa05g004440, Csa06g051200, Csa16g001640, Csa12g078200, Csa01g035230, Csa20g003060, Csa12g007520, Csa11g092330, Csa08g023980, Csa04g036390, Csa10g017910, Csa16g034780, Csa05g023640, Csa01g015620, Csa09g013010, Csa11g059080, Csa03g005640, Csa01g019710, Csa11g102330,
Csa11g008950, Csa02g061360, Csa09g072330, Csa12g028170, Csa04g066290, Csa08g027790, Csa10g013210, Csa18g003410, Csa20g019200, Csa20g009670, Csa16g044850, Csa07g040220, Csa19g026530, Csa08g061610, Csa01g018090, Csa11g017440, Csa07g065120, Csa04g038490, Csa06g015350, Csa20g018570, Csa05g013500, Csa10g007400, Csa12g051700, Csa04g044370, Csa16g040610,
Csa19g003530, Csa11g101930, Csa18g031330, Csa16g020030, Csa11g017450, Csa16g038610, Csa19g023960, Csa03g019770, Csa12g028180, Csa19g026180, Csa01g021670, Csa01g001050, Csa19g018670, Csa15g023830, Csa14g014760, Csa16g002690, Csa06g024740, Csa20g018670, Csa02g073940, Csa13g019410, Csa16g035830, Csa09g079290, Csa14g055400, Csa12g025090, Csa19g026340,
Csa07g059580, Csa15g016000, Csa16g038570, Csa14g002090, Csa03g037740, Csa18g039130, Csa14g021310, Csa20g024530, Csa04g054390, Csa07g053510, Csa00495s040, Csa15g057050, Csa02g074010, Csa04g046260, Csa15g026750, Csa09g055770, Csa04g038500, Csa02g062730, Csa09g094720, Csa01g020300, Csa08g005750, Csa15g017400, Csa15g020040, Csa19g002560, Csa13g017520,
Csa02g062690, Csa14g047400, Csa18g036190, Csa19g022540, Csa12g013540, Csa07g008610, Csa16g046840, Csa18g026560, Csa03g060850, Csa09g001150, Csa03g019780, Csa16g045200, Csa11g018660

Regulon: Csa07g032560 targets
